Retinol metabolism in Physeter macrocephalus
Subsystem of 9755 (GEMsforTrophicLevels), a genome-scale metabolic model of Physeter macrocephalus. It holds 85 reactions and 92 genes.

1. NADP-Retinol Dehydrogenase (HMR_6632), EC 1.1.1.300
   NADP+ + retinol => H+ + NADPH + retinal  (endoplasmic reticulum)
   Genes: DHRS3 or DHRS9 or RDH8 or RDH10 or RDH11 or RDH12 or LOC102973386

2. Retinal:NAD+ Oxidoreductase (HMR_6647), EC 1.2.1.36
   H2O + NAD+ + retinal => 2 H+ + NADH + retinoate  (endoplasmic reticulum)
   Genes: ALDH1A1 or ALDH1A2

3. HMR_6658, EC 1.14.14.1
   H+ + NADPH + O2 + retinoate => 18-hydroxy-all-trans-retinoate + H2O + NADP+  (endoplasmic reticulum)
   Genes: LOC102987821 or CYP2U1 or CYP1B1 or ENSPCTG00005006894 or CYP2S1 or LOC102982383 or LOC102982657 or CYP1A1 or CYP4B1 or LOC102984795 or ENSPCTG00005016621 or ENSPCTG00005019703 or LOC102993260 or CYP2J2
   Evidence: PMID 12091498, 10823918

4. HMR_6660
   9-cis-retinoate <=> retinoate  (endoplasmic reticulum)
   Evidence: PMID 9647871

5. HMR_6662
   13-cis-retinoate <=> retinoate  (endoplasmic reticulum)
   Evidence: PMID 9647871

6. HMR_6674, EC 1.2.1.36
   13-cis-retinal + H2O + NAD+ <=> 2 H+ + NADH + retinoate  (endoplasmic reticulum)
   Genes: ALDH1A1 or ALDH1A2
   Evidence: PMID 10559215

7. HMR_6701, EC 1.14.-.-
   H+ + NADPH + O2 + retinoate => 4-hydroxy-all-trans-retinoate + H2O + NADP+  (endoplasmic reticulum)
   Genes: CYP26A1

8. HMR_6703, EC 1.14.-.-
   4-hydroxy-all-trans-retinoate + H+ + NADPH + O2 => 4-oxo-all-trans-retinoate + 2 H2O + NADP+  (endoplasmic reticulum)
   Genes: CYP26B1

9. HMR_6705, EC 2.4.1.17
   4-hydroxy-all-trans-retinoate + UDP-glucuronate => H+ + rac-4-hydroxy-4-O-(beta-D-glucuronide)-all-trans-retinoate + UDP  (endoplasmic reticulum)
   Genes: LOC102983168 or UGT1A1

10. HMR_8713, EC 2.4.1.17
   retinoate + UDP-glucuronate => retinoyl-glucuronide + UDP  (endoplasmic reticulum)
   Genes: UGT1A1

11. HMR_6649, EC 1.14.14.1
   H+ + NADPH + O2 + retinal => 4-OH-retinal + H2O + NADP+  (endoplasmic reticulum)
   Genes: LOC102984795
   Evidence: PMID 9647871

12. HMR_6650
   retinal => 9-cis-retinal  (endoplasmic reticulum)
   Genes: RBP2 or RBP1
   Evidence: PMID 9647871

13. HMR_6652, EC 1.2.1.36
   9-cis-retinal + H2O + NAD+ <=> 9-cis-retinoate + 2 H+ + NADH  (endoplasmic reticulum)
   Genes: ALDH1A1 or ALDH1A2
   Evidence: PMID 11007799, 11279029, 10559215

14. HMR_6665, EC 1.14.-.-
   9-cis-retinoate + NADPH + O2 => 4-oxo-9-cis-retinoate + H+ + H2O + NADP+  (endoplasmic reticulum)
   Genes: CYP26B1
   Evidence: PMID 12091498, 10823918

15. HMR_6669, EC 2.4.1.17
   4-oxo-9-cis-retinoate + UDP-glucuronate => 4-oxo-9-cis-retinoyl-beta-glucuronide + UDP  (endoplasmic reticulum)
   Genes: LOC102983168 or UGT1A1
   Evidence: PMID 8295481

16. HMR_6667, EC 2.4.1.17
   9-cis-retinoate + UDP-glucuronate => 9-cis-retinoyl-beta-D-glucuronide + UDP  (endoplasmic reticulum)
   Genes: LOC102983168 or UGT1A1
   Evidence: PMID 8295481

17. HMR_6654, EC 1.14.14.1
   9-cis-retinal + H+ + NADPH + O2 => 4-OH-9-cis-retinal + H2O + NADP+  (endoplasmic reticulum)
   Genes: LOC102984795
   Evidence: PMID 9647871

18. HMR_6656, EC 1.14.14.1
   4-OH-9-cis-retinal + H+ + NADPH + O2 => 4-oxo-9-cis-retinal + 2 H2O + NADP+  (endoplasmic reticulum)
   Genes: LOC102984795

19. HMR_6673
   13-cis-retinal <=> retinal  (endoplasmic reticulum)
   Evidence: PMID 9647871

20. Alcohol Dehydrogenase (HMR_6633), EC 1.1.1.1, 1.1.1.105
   NAD+ + retinol => H+ + NADH + retinal  (endoplasmic reticulum)
   Genes: ADH5 or ENSPCTG00005004113 or ENSPCTG00005004127 or LOC102987348 or ADH7 or ADHFE1 or LOC102974623 or RDH5 or ENSPCTG00005018865 or ENSPCTG00005018932 or LOC102988625

21. HMR_6642, EC 1.14.-.-
   H+ + NADPH + O2 + retinol => 4-hydroxyvitamin A1 + H2O + NADP+  (endoplasmic reticulum)
   Genes: CYP26B1
   Evidence: PMID 9581846

22. HMR_6644, EC 1.1.1.105
   9-cis-retinal + H+ + NADH <=> 9-cis-retinol + NAD+  (cytosol)
   Genes: RLBP1 or LOC102974623 or RDH5 or RBP3 or LOC102984733 or ENSPCTG00005018865 or ENSPCTG00005018887 or ENSPCTG00005018932 or ENSPCTG00005018975 or LOC102973922 or LOC102988625

23. HMR_6653, EC 1.14.14.1
   9-cis-retinal + H+ + NADPH + O2 => 4-OH-9-cis-retinal + H2O + NADP+  (cytosol)
   Genes: LOC102984795
   Evidence: PMID 9647871

24. HMR_6655, EC 1.14.14.1
   4-OH-9-cis-retinal + H+ + NADPH + O2 => 4-oxo-9-cis-retinal + 2 H2O + NADP+  (cytosol)
   Genes: LOC102984795

25. HMR_6663, EC 5.-.-.-
   9,13-cis-retinoate <=> 9-cis-retinoate  (cytosol)
   Evidence: PMID 9380738

26. HMR_6659
   9-cis-retinoate <=> retinoate  (cytosol)
   Evidence: PMID 9647871

27. HMR_6657, EC 1.14.14.1
   H+ + NADPH + O2 + retinoate => 18-hydroxy-all-trans-retinoate + H2O + NADP+  (cytosol)
   Genes: LOC102987821 or CYP2U1 or CYP1B1 or ENSPCTG00005006894 or CYP2S1 or LOC102982383 or LOC102982657 or CYP1A1 or CYP4B1 or LOC102984795 or ENSPCTG00005016621 or ENSPCTG00005019703 or LOC102993260 or CYP2J2
   Evidence: PMID 12091498, 10823918

28. HMR_6700, EC 1.14.-.-
   H+ + NADPH + O2 + retinoate => 4-hydroxy-all-trans-retinoate + H2O + NADP+  (cytosol)
   Genes: CYP26A1

29. HMR_6702, EC 1.14.-.-
   4-hydroxy-all-trans-retinoate + H+ + NADPH + O2 => 4-oxo-all-trans-retinoate + 2 H2O + NADP+  (cytosol)
   Genes: CYP26B1

30. HMR_6704, EC 2.4.1.17
   4-hydroxy-all-trans-retinoate + UDP-glucuronate => H+ + rac-4-hydroxy-4-O-(beta-D-glucuronide)-all-trans-retinoate + UDP  (cytosol)
   Genes: LOC102983168 or UGT1A1

31. HMR_8698
   2 H+ + NADPH + retinoate <=> H2O + NADP+ + retinal  (cytosol)

32. HMR_6646, EC 1.2.1.36
   H2O + NAD+ + retinal => 2 H+ + NADH + retinoate  (cytosol)
   Genes: ALDH1A1 or ALDH1A2

33. HMR_8700
   H+ + NADPH + O2 + retinoate => 4-hydroxyretinoic acid + H2O + NADP+  (cytosol)
   Genes: CYP2J2

34. HMR_8703
   O2 + 2 retinoate => 2 4-oxo-13-cis-retinoate  (cytosol)

35. HMR_8704
   13-cis-oxo-retinoate <=> 4-oxo-13-cis-retinoate  (cytosol)

36. HMR_8712
   ATP + CoA + retinoate => AMP + PPi + retinoyl-CoA  (cytosol)

37. HMR_6648, EC 1.14.14.1
   H+ + NADPH + O2 + retinal => 4-OH-retinal + H2O + NADP+  (cytosol)
   Genes: LOC102984795
   Evidence: PMID 9647871

38. HMR_6651
   retinal => 11-cis-retinal  (cytosol)
   Genes: RBP2 or RBP1

39. HMR_6638, EC 1.1.1.105
   11-cis-retinal + H+ + NADH <=> 11-cis-retinol + NAD+  (cytosol)
   Genes: RLBP1 or LOC102974623 or RDH5 or RBP3 or LOC102984733 or ENSPCTG00005018865 or ENSPCTG00005018887 or ENSPCTG00005018932 or ENSPCTG00005018975 or LOC102973922 or LOC102988625

40. HMR_6639, EC 2.3.1.135, 2.3.1.75
   11-cis-retinol + PC-LD pool => 1-lysolecithin pool + retinyl-ester  (cytosol)
   Genes: RBP2 or RBP1 or LRAT or AWAT2 or DGAT1 or ENSPCTG00005011874

41. HMR_6636, EC 3.1.1.1, 3.1.1.3
   H2O + retinyl-ester => H+ + retinol + fatty acid pool  (cytosol)
   Genes: PNPLA3 or LIPC or LIPE or CEL or LIPG or ENSPCTG00005010821 or LOC114484100 or PNPLA4 or ENSPCTG00005014685 or CES5A or DAGLB or PNPLA2 or LOC102987447 or PNLIP or PNLIPRP1 or LOC102996180 or RBP4 or CES2

42. HMR_6630, EC 1.1.1.300
   NADP+ + retinol => H+ + NADPH + retinal  (cytosol)
   Genes: DHRS3 or DHRS9 or RDH8 or RDH10 or RDH11 or RDH12 or LOC102973386

43. HMR 6672 (HMR_6672)
   13-cis-retinal <=> retinal  (cytosol)
   Evidence: PMID 9647871

44. HMR_6690
   APE + H+ + H2O <=> PE-LD pool + retinal  (cytosol)

45. HMR_6691
   A2PE-H2 + H2O <=> APE + H+ + retinal  (cytosol)

46. HMR_8702
   9-cis-retinal <=> retinal  (cytosol)

47. HMR_6631, EC 1.1.1.1, 1.1.1.105
   NAD+ + retinol => H+ + NADH + retinal  (cytosol)
   Genes: ADH5 or ENSPCTG00005004113 or ENSPCTG00005004127 or LOC102987348 or ADH7 or ADHFE1 or LOC102974623 or RDH5 or ENSPCTG00005018865 or ENSPCTG00005018932 or LOC102988625

48. HMR_6634, EC 1.14.-.-
   NADPH + O2 + retinol => 4-oxoretinol + H+ + H2O + NADP+  (cytosol)
   Genes: CYP26A1

49. HMR_6635, EC 2.3.1.135, 2.3.1.75
   PC-LD pool + retinol => 1-lysolecithin pool + retinyl-ester  (cytosol)
   Genes: RBP2 or RBP1 or LRAT or AWAT2 or DGAT1 or ENSPCTG00005011874

50. HMR_6637, EC 3.1.1.64
   H2O + retinyl-ester => 11-cis-retinol + H+ + fatty acid pool  (cytosol)
   Genes: RPE65

51. HMR_6671, EC 2.3.1.75, 2.3.1.76, 2.3.1.135
   11-cis-retinol + palmitoyl-CoA <=> 11-cis-retinyl-palmitate + CoA  (cytosol)
   Genes: LRAT or AWAT2 or DGAT1 or ENSPCTG00005011874

52. HMR_8709, EC 1.1.1.105
   11-cis-retinal + H+ + NADPH <=> 11-cis-retinol + NADP+  (cytosol)
   Genes: RLBP1 or LOC102974623 or RDH5 or RBP3 or LOC102984733 or ENSPCTG00005018865 or ENSPCTG00005018887 or ENSPCTG00005018932 or ENSPCTG00005018975 or LOC102973922 or LOC102988625

53. HMR_8711
   11-cis-retinol <=> retinol  (cytosol)

54. HMR_6640, EC 4.2.1.-
   retinol => anhydroretinol + H2O  (cytosol)
   Genes: ENSPCTG00005008042 or SCARF2 or RPP14
   Evidence: PMID 9581846

55. HMR_6641, EC 1.14.-.-
   H+ + NADPH + O2 + retinol => 4-hydroxyvitamin A1 + H2O + NADP+  (cytosol)
   Genes: CYP26B1
   Evidence: PMID 9581846

56. HMR_6643
   retinol => 9-cis-retinol  (cytosol)
   Genes: RBP2 or RBP1

57. HMR_6645
   retinol => 13-cis-retinol  (cytosol)
   Genes: RBP2 or RBP1

58. HMR_8710, EC 1.1.1.315
   13-cis-retinal + H+ + NADH <=> 13-cis-retinol + NAD+  (cytosol)
   Genes: RDH5

59. HMR_6664, EC 1.14.-.-
   9-cis-retinoate + NADPH + O2 => 4-oxo-9-cis-retinoate + H+ + H2O + NADP+  (cytosol)
   Genes: CYP26B1
   Evidence: PMID 12091498, 10823918

60. HMR_6668, EC 2.4.1.17
   4-oxo-9-cis-retinoate + UDP-glucuronate <=> 4-oxo-9-cis-retinoyl-beta-glucuronide + UDP  (cytosol)
   Genes: LOC102983168 or UGT1A1
   Evidence: PMID 8295481

61. HMR_6670, EC 1.1.1.-
   4-oxo-9-cis-retinoate + H+ + NADPH <=> 9-cis-4-oxo-13,14-dihydro-retinoate + NADP+  (cytosol)
   Genes: LOC102978533 or CBR4 or ADH5 or HSD3B7 or ENSPCTG00005005405 or ENSPCTG00005005443 or SDR42E2 or LOC102974623 or MDH1B or CTBP1 or ENSPCTG00005007946 or HTATIP2 or HSD11B1L or HSD11B2 or HSD17B8 or RDH10 or RDH12 or RDH14 or LOC102973386 or WWOX or SDR42E1 or SDR9C7 or BDH2 or ENSPCTG00005022618
   Evidence: PMID 12117568

62. HMR_6666, EC 2.4.1.17
   9-cis-retinoate + UDP-glucuronate => 9-cis-retinoyl-beta-D-glucuronide + UDP  (cytosol)
   Genes: LOC102983168 or UGT1A1
   Evidence: PMID 8295481

63. HMR_6675, EC 1.2.1.36
   13-cis-retinal + H2O + NAD+ <=> 13-cis-retinoate + 2 H+ + NADH  (cytosol)
   Genes: ALDH1A1 or ALDH1A2
   Evidence: PMID 10559215, 11007799

64. HMR_6679, EC 2.4.1.17
   13-cis-retinoate + UDP-glucuronate => 13-cis-retinoyl-glucuronide + UDP  (cytosol)
   Genes: LOC102983168 or UGT1A1
   Evidence: PMID 10702251

65. HMR_6681, EC 1.14.-.-
   13-cis-retinoate + H+ + NADPH + O2 => 4-oxo-13-cis-retinoate + H2O + NADP+  (cytosol)
   Genes: CYP26B1
   Evidence: PMID 12091498, 10823918

66. HMR_6683, EC 1.14.-.-
   13-cis-retinoate + H+ + NADPH + O2 => 5,6-epoxy-13-cis-retinoate + H2O + NADP+  (cytosol)
   Genes: CYP26B1
   Evidence: PMID 11221542

67. HMR_6685, EC 2.4.1.17
   5,6-epoxy-13-cis-retinoate + UDP-glucuronate => rac-5,6-epoxy-retinoyl-beta-D-glucuronide + UDP  (cytosol)
   Genes: LOC102983168 or UGT1A1
   Evidence: PMID 10702251

68. HMR_6687, EC 1.14.-.-
   13-cis-retinoate + H+ + NADPH + O2 => 5,8-epoxy-13-cis-retinoate + H2O + NADP+  (cytosol)
   Genes: CYP26B1
   Evidence: PMID 11221542

69. HMR_8699
   13-cis-retinal + H2O + NADP+ <=> 13-cis-retinoate + 2 H+ + NADPH  (cytosol)

70. HMR_8706
   2 13-cis-retinoate + O2 => 2 13-cis-oxo-retinoate  (cytosol)

71. HMR_6676, EC 1.2.1.36
   13-cis-retinal + H2O + NAD+ <=> 13-cis-retinoate + 2 H+ + NADH  (endoplasmic reticulum)
   Genes: ALDH1A1 or ALDH1A2
   Evidence: PMID 10559215, 11007799

72. HMR_6680, EC 2.4.1.17
   13-cis-retinoate + UDP-glucuronate => 13-cis-retinoyl-beta-D-glucuronide + UDP  (endoplasmic reticulum)
   Genes: LOC102983168 or UGT1A1
   Evidence: PMID 10702251

73. HMR_6682, EC 1.14.-.-
   13-cis-retinoate + H+ + NADPH + O2 => 4-oxo-13-cis-retinoate + H2O + NADP+  (endoplasmic reticulum)
   Genes: CYP26B1
   Evidence: PMID 12091498, 10823918

74. HMR_6684, EC 1.14.-.-
   13-cis-retinoate + H+ + NADPH + O2 => 5,6-epoxy-13-cis-retinoate + H2O + NADP+  (endoplasmic reticulum)
   Genes: CYP26B1
   Evidence: PMID 11221542

75. HMR_6686, EC 2.4.1.17
   5,6-epoxy-13-cis-retinoate + UDP-glucuronate => rac-5,6-epoxy-retinoyl-beta-D-glucuronide + UDP  (endoplasmic reticulum)
   Genes: LOC102983168 or UGT1A1
   Evidence: PMID 10702251

76. HMR_8717, EC 2.4.1.17
   13-cis-retinoate + UDP-glucuronate => 13-cis-retinoyl-glucuronide + UDP  (endoplasmic reticulum)
   Genes: UGT1A1

77. HMR_6677, EC 1.14.-.-
   13-cis-retinal + H+ + NADPH + O2 => 4-OH-13-cis-retinal + H2O + NADP+  (cytosol)
   Genes: CYP26A1
   Evidence: PMID 9647871

78. HMR_6678, EC 1.14.-.-
   13-cis-retinal + H+ + NADPH + O2 => 4-OH-13-cis-retinal + H2O + NADP+  (endoplasmic reticulum)
   Genes: CYP26A1
   Evidence: PMID 9647871

79. HMR_6692
   A2PE-H2 + FAD <=> A2PE + FADH2  (cytosol)

80. HMR_6693
   A2PE + H2O <=> H+ + N-retinylidene-N-retinylethanolamine + phosphatidate-LD-PE pool  (cytosol)

81. HMR_6694
   N-retinylidene-N-retinylethanolamine <=> iso-A2E(13-cis)  (cytosol)
   Evidence: PMID 10852960, 11756445

82. HMR_6695
   N-retinylidene-N-retinylethanolamine <=> iso-A2E(11-cis)  (cytosol)
   Evidence: PMID 11756445, 10852960

83. HMR_6697
   N-retinylidene-N-retinylethanolamine <=> iso-A2E(9-cis)  (cytosol)
   Evidence: PMID 10852960, 11756445

84. HMR_6699
   N-retinylidene-N-retinylethanolamine <=> iso-A2E(9,13-di-cis)  (cytosol)
   Evidence: PMID 11756445, 10852960

85. HMR_8697, EC 3.1.6.14
   beta-carotene + O2 => 2 retinal  (cytosol)
   Genes: ENSPCTG00005017248

Genes: DHRS3, DHRS9, RDH8, RDH10, RDH11, RDH12, LOC102973386, ADH5, ENSPCTG00005004113, ENSPCTG00005004127, LOC102987348, ADH7, ADHFE1, LOC102974623, RDH5, ENSPCTG00005018865, ENSPCTG00005018932, LOC102988625, CYP26A1, RBP2, RBP1, LRAT, AWAT2, DGAT1, ENSPCTG00005011874, PNPLA3, LIPC, LIPE, CEL, LIPG, ENSPCTG00005010821, LOC114484100, PNPLA4, ENSPCTG00005014685, CES5A, DAGLB, PNPLA2, LOC102987447, PNLIP, PNLIPRP1, LOC102996180, RBP4, CES2, RPE65, RLBP1, RBP3, LOC102984733, ENSPCTG00005018887, ENSPCTG00005018975, LOC102973922, ENSPCTG00005008042, SCARF2, RPP14, CYP26B1, ALDH1A1, ALDH1A2, LOC102984795, LOC102987821, CYP2U1, CYP1B1, ENSPCTG00005006894, CYP2S1, LOC102982383, LOC102982657, CYP1A1, CYP4B1, ENSPCTG00005016621, ENSPCTG00005019703, LOC102993260, CYP2J2, LOC102983168, UGT1A1, LOC102978533, CBR4, HSD3B7, ENSPCTG00005005405, ENSPCTG00005005443, SDR42E2, MDH1B, CTBP1, ENSPCTG00005007946, HTATIP2, HSD11B1L, HSD11B2, HSD17B8, RDH14, WWOX, SDR42E1, SDR9C7, BDH2, ENSPCTG00005022618, ENSPCTG00005017248